A KEGG organism pathway
Organism: Cellulomonas wangleii (Prokaryotes > Bacteria > Actinomycetota > Cellulomonas)
The steps and any description are KEGG's general ones. This genome's genes are matched to them by orthology.

[Reactions]
* Cephalosporin C => Deacetylcephalosporin C. Cephalosporin C + H2O <=> Deacetylcephalosporin C + Acetate (R03062, EC 3.1.1.41). Catalysed by cephalosporin-C deacetylase: KG103_04890.
* Penicillin => 6-Aminopenicillanate. Penicillin + H2O <=> Carboxylate + 6-Aminopenicillanate (R02170, EC 3.5.1.11). Catalysed by penicillin G amidase: KG103_01025, KG103_04370.
* Penicillin => Penicilloic acid. Penicillin + H2O <=> Penicilloic acid (R06363, EC 3.5.2.6). Catalysed by beta-lactamase class A: bla (KG103_11625).

This pathway is Penicillin and cephalosporin biosynthesis - Cellulomonas wangleii.
KEGG pathway cwan00311
Class: Metabolism > Biosynthesis of other secondary metabolites
